A KEGG organism pathway
Organism: Streptomyces griseoviridis (Prokaryotes > Bacteria > Actinomycetota > Streptomyces)
The steps and any description are KEGG's general ones. This genome's genes are matched to them by orthology.

Genes:
  ELQ87_13475: ATP-dependent DNA helicase UvrD2 [K03657; EC 5.6.2.4]
  ELQ87_13495: ATP-dependent helicase [K03657; EC 5.6.2.4]
  pcrA (ELQ87_15455): DNA helicase PcrA [K03657; EC 5.6.2.4]
  ELQ87_14075: exodeoxyribonuclease VII large subunit [K03601; EC 3.1.11.6]
  ELQ87_14080: exodeoxyribonuclease VII small subunit [K03602; EC 3.1.11.6]
  ELQ87_25640: 3'-5' exonuclease [K10857; EC 3.1.11.-]
  ELQ87_19415: single-stranded DNA-binding protein [K03111]
  ELQ87_29000: DNA polymerase III subunit alpha [K02337; EC 2.7.7.7]
  ELQ87_19255: DNA polymerase III subunit beta [K02338; EC 2.7.7.7]
  holA (ELQ87_26515): DNA polymerase III subunit delta [K02340; EC 2.7.7.7]
  ELQ87_17610: DNA polymerase III subunit delta' [K02341; EC 2.7.7.7]
  ELQ87_08675: 3'-5' exonuclease [K02342; EC 2.7.7.7]
  ELQ87_30430: DEDDh family exonuclease [K02342; EC 2.7.7.7]
  ELQ87_32120: 3'-5' exonuclease [K02342; EC 2.7.7.7]
  ligA (ELQ87_12085): NAD-dependent DNA ligase LigA [K01972; EC 6.5.1.2]
  ligA (ELQ87_25055): NAD-dependent DNA ligase LigA [K01972; EC 6.5.1.2]

Name of this pathway: Mismatch repair - Streptomyces griseoviridis
KEGG pathway sgd03430
Class: Genetic Information Processing > Replication and repair
